# Nitrogen metabolism - Treponema pedis
KEGG pathway tped00910
Organism: Treponema pedis (Prokaryotes > Bacteria > Spirochaetota > Treponema)
The steps and any description are KEGG's general ones. This genome's genes are matched to them by orthology.
Class: Metabolism > Energy metabolism

[Reactions]
  Carbamoyl phosphate => Carbamate. ATP + Carbamate <=> ADP + Carbamoyl phosphate (R01395, EC 2.7.2.2). Catalysed by carbamate kinase: arcC (TPE_1686).
  L-Glutamate <=> Ammonia. L-Glutamate + NAD+ + H2O <=> 2-Oxoglutarate + Ammonia + NADH + H+ (R00243, EC 1.4.1.2). Catalysed by glutamate dehydrogenase: gdhA (TPE_2127).
  L-Glutamate <=> Ammonia. L-Glutamate + NADP+ + H2O <=> 2-Oxoglutarate + Ammonia + NADPH + H+ (R00248, EC 1.4.1.13). Catalysed by glutamate synthase (NADPH) small chain: gltA (TPE_1106).
  L-Glutamine => L-Glutamate. 2 L-Glutamate + NADP+ <=> L-Glutamine + 2-Oxoglutarate + NADPH + H+ (R00114, EC 1.4.1.13). Catalysed by glutamate synthase (NADPH) small chain: gltA.
